EMBL GEMs Halomonas aestuarii Hb3: Valine, leucine and isoleucine degradation
Organism: Halomonas aestuarii Hb3
5 reactions and 2 genes.
The model file names no subsystems; reactions are grouped by the subsystem or pathway that their identifiers have in BiGG, VMH, KEGG or MetaCyc, so a group may be only a fragment of its pathway.

reaction | equation | compartment | EC | gene rule | PMID
3-hydroxyacyl-CoA dehydratase (3-hydroxyisobutyryl-CoA) (mitochondria) | H2O + 2-Methylprop-2-enoyl-CoA => (S)-3-Hydroxyisobutyryl-CoA | cytosol | 4.2.1.17 | - | -
2 Methylprop 2 enoyl CoA  2 Methylbut 2 enoyl CoA | H2O + Trans-2-Methylbut-2-enoyl-CoA <=> (S)-3-Hydroxy-2-methylbutyryl-CoA | cytosol | 4.2.1.17 | - | -
3 hydroxyacyl CoA dehydrogenase  2 Methylacetoacetyl CoA | Nicotinamide adenine dinucleotide + (S)-3-Hydroxy-2-methylbutyryl-CoA <=> H+ + Nicotinamide adenine dinucleotide - reduced + 2-Methyl-3-acetoacetyl-CoA | cytosol | 1.1.1.35 | - | -
2-Methylacetyl-CoA thiolase | Coenzyme A + 2-Methyl-3-acetoacetyl-CoA => Acetyl-CoA + Propanoyl-CoA | cytosol | 2.3.1.9 | WP_071943670.1 or WP_071945358.1 | -
2-oxoisovalerate dehydrogenase (acylating; 3-methyl-2-oxopentanoate) | (S)-3-Methyl-2-oxopentanoate + Coenzyme A + Nicotinamide adenine dinucleotide => CO2 + Nicotinamide adenine dinucleotide - reduced + 2-Methylbutanoyl-CoA | cytosol | 1.2.1.25 | - | -

Genes: WP_071943670.1, WP_071945358.1